Target: MCEE
Organism: Homo sapiens
Evidence: text mining, prediction, high-throughput screens or automatic expansion of pathway diagrams; not curated as such by hand
Identifier: Q96PE7
Protein name: Methylmalonyl-CoA epimerase, mitochondrial

Text-mined or predicted regulation:
- Transcription factors without a cited paper, each regulates transcription of MCEE: CEBPA, CTCF, E2F1, FOXA1, GATA3, HNF4A, STAT1 [PAZAR, DoRothEA confidence D]